Glycine biosynthesis in Ktedonosporobacter rubrisoli

Class: Amino-acid biosynthesis. Proteins placed by automatic annotation (unreviewed entries).

Sub-pathway: glycine from L-serine
Step 1 of 1: glycine hydroxymethyltransferase (EC 2.1.2.1). Genes: glyA (EPA93_42190, A0A4P6K3B1)
  (6R)-5,10-methylene-5,6,7,8-tetrahydrofolate + glycine + H2O = (6S)-5,6,7,8-tetrahydrofolate + L-serine [RHEA:15481]
